Cysteine and methionine metabolism - Fusarium poae
KEGG pathway fpoa00270
Organism: Fusarium poae (Eukaryotes > Fungi > Ascomycetes > Sordariomycetes)
Derived from the reference map by orthology, which does not show that the pathway is active here.
Class: Metabolism > Amino acid metabolism

[Methionine biosynthesis, aspartate => homoserine => methionine (module M00017, complete in this genome)]
1) L-Aspartate => 4-Phospho-L-aspartate. ATP + L-Aspartate <=> ADP + 4-Phospho-L-aspartate (R00480, EC 2.7.2.4). Catalysed by aspartate kinase: FPOAC1_011215.
2) 4-Phospho-L-aspartate => L-Aspartate 4-semialdehyde. L-Aspartate 4-semialdehyde + Orthophosphate + NADP+ <=> 4-Phospho-L-aspartate + NADPH + H+ (R02291, EC 1.2.1.11). Catalysed by aspartate-semialdehyde dehydrogenase: FPOAC1_004607.
3) L-Aspartate 4-semialdehyde <=> L-Homoserine. L-Homoserine + NAD+ <=> L-Aspartate 4-semialdehyde + NADH + H+ (R01773, EC 1.1.1.3). Catalysed by homoserine dehydrogenase: FPOAC1_012409. Alternatively: L-Homoserine + NADP+ <=> L-Aspartate 4-semialdehyde + NADPH + H+ (R01775, EC 1.1.1.3). Catalysed by homoserine dehydrogenase: FPOAC1_012409.
4) L-Homoserine <=> O-Succinyl-L-homoserine. Succinyl-CoA + L-Homoserine <=> CoA + O-Succinyl-L-homoserine (R01777, EC 2.3.1.46). Catalysed by homoserine O-acetyltransferase/O-succinyltransferase: FPOAC1_008089.
5) O-Succinyl-L-homoserine => L-Cystathionine. O-Succinyl-L-homoserine + L-Cysteine <=> L-Cystathionine + Succinate (R03260, EC 2.5.1.48). Catalysed by cystathionine gamma-synthase: FPOAC1_000522, FPOAC1_005063, MET7 (FPOAC1_011780).
6) From the product of step 3: L-Homoserine => O-Phospho-L-homoserine. ATP + L-Homoserine <=> ADP + O-Phospho-L-homoserine (R01771, EC 2.7.1.39). Catalysed by homoserine kinase: FPOAC1_003307.
7) O-Phospho-L-homoserine => L-Cystathionine. Reaction R13363. No gene is listed for this step.
8) L-Cystathionine => L-Homocysteine. L-Cystathionine + H2O <=> L-Homocysteine + Ammonia + Pyruvate (R01286, EC 4.4.1.13). Catalysed by cysteine-S-conjugate beta-lyase: MET2 (FPOAC1_002045).
9) L-Homocysteine => L-Methionine. 5-Methyltetrahydropteroyltri-L-glutamate + L-Homocysteine <=> Tetrahydropteroyltri-L-glutamate + L-Methionine (R04405, EC 2.1.1.14). Catalysed by 5-methyltetrahydropteroyltriglutamate--homocysteine methyltransferase: MET26 (FPOAC1_009552).

[Methionine salvage pathway (module M00034, complete in this genome)]
1) L-Methionine => S-Adenosyl-L-methionine. Orthophosphate + Diphosphate + S-Adenosyl-L-methionine <=> ATP + L-Methionine + H2O (R00177, EC 2.5.1.6). Catalysed by S-adenosylmethionine synthetase: ETH1 (FPOAC1_000442).
2) S-Adenosyl-L-methionine => S-Adenosylmethioninamine. S-Adenosyl-L-methionine + H+ <=> S-Adenosylmethioninamine + CO2 (R00178, EC 4.1.1.50). Catalysed by S-adenosylmethionine decarboxylase: FPOAC1_012714.
3) S-Adenosylmethioninamine => 5'-Methylthioadenosine. S-Adenosylmethioninamine + Putrescine <=> 5'-Methylthioadenosine + Spermidine (R01920, EC 2.5.1.16). Catalysed by spermidine synthase: SPE3 (FPOAC1_003346).
4) 5'-Methylthioadenosine => 5-Methylthio-D-ribose. Reaction R01401. No gene is listed for this step.
5) 5-Methylthio-D-ribose => S-Methyl-5-thio-D-ribose 1-phosphate. Reaction R04143. No gene is listed for this step.
  Alternative to steps 4-5: 5'-Methylthioadenosine => S-Methyl-5-thio-D-ribose 1-phosphate. 5'-Methylthioadenosine + Orthophosphate <=> Adenine + S-Methyl-5-thio-D-ribose 1-phosphate (R01402, EC 2.4.2.28). Catalysed by 5'-methylthioadenosine phosphorylase: FPOAC1_004562.
6) S-Methyl-5-thio-D-ribose 1-phosphate <=> S-Methyl-5-thio-D-ribulose 1-phosphate (R04420, EC 5.3.1.23). Catalysed by methylthioribose-1-phosphate isomerase: MRI1 (FPOAC1_007951).
7) S-Methyl-5-thio-D-ribulose 1-phosphate => 2,3-Diketo-5-methylthiopentyl-1-phosphate. S-Methyl-5-thio-D-ribulose 1-phosphate <=> 2,3-Diketo-5-methylthiopentyl-1-phosphate + H2O (R07392, EC 4.2.1.109). Catalysed by methylthioribulose-1-phosphate dehydratase: MDE1 (FPOAC1_000514).
8) 2,3-Diketo-5-methylthiopentyl-1-phosphate => 2-Hydroxy-3-keto-5-methylthiopentenyl-1-phosphate. Reaction R07393. No gene is listed for this step.
9) 2-Hydroxy-3-keto-5-methylthiopentenyl-1-phosphate => 1,2-Dihydroxy-5-(methylthio)pent-1-en-3-one. Reaction R07394. No gene is listed for this step.
  Alternative to steps 8-9: 2,3-Diketo-5-methylthiopentyl-1-phosphate => 1,2-Dihydroxy-5-(methylthio)pent-1-en-3-one. 2,3-Diketo-5-methylthiopentyl-1-phosphate + H2O <=> 1,2-Dihydroxy-5-(methylthio)pent-1-en-3-one + Orthophosphate (R07395, EC 3.1.3.77). Catalysed by enolase-phosphatase E1: UTR4 (FPOAC1_002613).
10) 1,2-Dihydroxy-5-(methylthio)pent-1-en-3-one => 4-Methylthio-2-oxobutanoic acid. 1,2-Dihydroxy-5-(methylthio)pent-1-en-3-one + Oxygen <=> 4-Methylthio-2-oxobutanoic acid + Formate (R07364, EC 1.13.11.54). Catalysed by 1,2-dihydroxy-3-keto-5-methylthiopentene dioxygenase: ADI1 (FPOAC1_002728).
11) 4-Methylthio-2-oxobutanoic acid => L-Methionine. Reaction R07396 or R12507. No gene is listed for this step.

[Methionine degradation (module M00035, complete in this genome)]
1) L-Methionine => S-Adenosyl-L-methionine. Reaction R00177 (ETH1), as in step 1 of module M00034.
2) S-Adenosyl-L-methionine => S-Adenosyl-L-homocysteine. S-Adenosyl-L-methionine + DNA cytosine <=> S-Adenosyl-L-homocysteine + 5-Methylcytosine in DNA (R04858, EC 2.1.1.37). Catalysed by DNA (cytosine-5)-methyltransferase 1: FPOAC1_004772, FPOAC1_009487.
3) S-Adenosyl-L-homocysteine => L-Homocysteine. S-Adenosyl-L-homocysteine + H2O <=> Adenosine + L-Homocysteine (R00192, EC 3.13.2.1). Catalysed by adenosylhomocysteinase: SAH1 (FPOAC1_008041).
4) L-Serine + L-Homocysteine => L-Cystathionine. L-Serine + L-Homocysteine <=> L-Cystathionine + H2O (R01290, EC 4.2.1.22). Catalysed by cystathionine beta-synthase: FPOAC1_010249.

[Further reactions]
  L-Cystathionine <=> L-Cysteine. L-Cystathionine + H2O <=> L-Cysteine + Ammonia + 2-Oxobutanoate (R01001, EC 4.4.1.1). Catalysed by cystathionine gamma-lyase: CYS3 (FPOAC1_001266).
  O-Acetyl-L-serine + Hydrogen sulfide => L-Cysteine. O-Acetyl-L-serine + Hydrogen sulfide <=> L-Cysteine + Acetate (R00897, EC 2.5.1.47). Catalysed by cysteine synthase: CYS12 (FPOAC1_000962), CYS17 (FPOAC1_011065); O-acetylhomoserine/O-acetylserine sulfhydrylase: FPOAC1_001524.
  1,2-Dihydroxy-5-(methylthio)pent-1-en-3-one => 3-(Methylthio)propanoate. 1,2-Dihydroxy-5-(methylthio)pent-1-en-3-one + Oxygen <=> 3-(Methylthio)propanoate + Formate + CO (R07363, EC 1.13.11.53). Catalysed by 1,2-dihydroxy-3-keto-5-methylthiopentene dioxygenase: ADI1.
  L-Homocysteine => L-Methionine. S-Methyl-L-methionine + L-Homocysteine <=> 2 L-Methionine (R11063, EC 2.1.1.10). Catalysed by homocysteine S-methyltransferase: FPOAC1_012482.
  L-Homoserine => O-Acetyl-L-homoserine. Acetyl-CoA + L-Homoserine <=> CoA + O-Acetyl-L-homoserine (R01776, EC 2.3.1.31). Catalysed by homoserine O-acetyltransferase/O-succinyltransferase: FPOAC1_008089.
  O-Acetyl-L-homoserine => L-Homocysteine. O-Acetyl-L-homoserine + Thiosulfate + Thioredoxin + H+ <=> L-Homocysteine + Sulfite + Thioredoxin disulfide + Acetate (R02026). Catalysed by cystathionine gamma-synthase: FPOAC1_000522, FPOAC1_005063, MET7.
  O-Acetyl-L-homoserine => L-Cystathionine. O-Acetyl-L-homoserine + L-Cysteine <=> L-Cystathionine + Acetate (R03217, EC 2.5.1.48). Catalysed by cystathionine gamma-synthase: FPOAC1_000522, FPOAC1_005063, MET7.
  O-Succinyl-L-homoserine => 2-Oxobutanoate. O-Succinyl-L-homoserine + H2O <=> 2-Oxobutanoate + Succinate + Ammonia (R00999, EC 2.5.1.48). Catalysed by cystathionine gamma-synthase: FPOAC1_000522, FPOAC1_005063, MET7.
  2-Oxobutanoate <=> (S)-2-Aminobutanoate. (S)-2-Aminobutanoate + 2-Oxoglutarate <=> 2-Oxobutanoate + L-Glutamate (R10991, EC 2.6.1.42). Catalysed by branched-chain amino acid aminotransferase: FPOAC1_007041, FPOAC1_008644, FPOAC1_011493, BAT1 (FPOAC1_012149), FpAPS4 (FPOAC1_013746).
  (S)-2-Aminobutanoate => gamma-L-Glutamyl-L-2-aminobutyrate. ATP + L-Glutamate + (S)-2-Aminobutanoate <=> ADP + Orthophosphate + gamma-L-Glutamyl-L-2-aminobutyrate (R10993, EC 6.3.2.2). Catalysed by glutamate---cysteine ligase catalytic subunit: GCS1_1 (FPOAC1_003068); glutamate---cysteine ligase regulatory subunit: FPOAC1_003121.
  gamma-L-Glutamyl-L-2-aminobutyrate => Ophthalmate. ATP + gamma-L-Glutamyl-L-2-aminobutyrate + Glycine <=> ADP + Orthophosphate + Ophthalmate (R10994, EC 6.3.2.3). Catalysed by glutathione synthase: FPOAC1_011044.
  O-Succinyl-L-homoserine => L-Homocysteine. O-Succinyl-L-homoserine + Hydrogen sulfide <=> L-Homocysteine + Succinate (R01288, EC 2.5.1.48). Catalysed by cystathionine gamma-synthase: FPOAC1_000522, FPOAC1_005063, MET7.
  L-Cysteine <=> Pyruvate. L-Cysteine + H2O <=> Hydrogen sulfide + Pyruvate + Ammonia (R00782, EC 4.4.1.1, 4.4.1.13). Catalysed by cystathionine gamma-lyase: CYS3; cysteine-S-conjugate beta-lyase: MET2.
  L-Cysteine => 3-Sulfino-L-alanine. L-Cysteine + Oxygen <=> 3-Sulfino-L-alanine (R00893, EC 1.13.11.20). Catalysed by cysteine dioxygenase: FPOAC1_009931, FPOAC1_011817.
  3-Sulfino-L-alanine => 3-Sulfinylpyruvate. 3-Sulfino-L-alanine + 2-Oxoglutarate <=> 3-Sulfinylpyruvate + L-Glutamate (R02619, EC 2.6.1.1). Catalysed by aspartate aminotransferase, cytoplasmic: FPOAC1_009862, FPOAC1_011905; aspartate aminotransferase, mitochondrial: GOT2 (FPOAC1_009463).
  Mercaptopyruvate => Pyruvate. Mercaptopyruvate + Thioredoxin <=> Hydrogen sulfide + Pyruvate + Thioredoxin disulfide (R03105, EC 2.8.1.2). Catalysed by thiosulfate/3-mercaptopyruvate sulfurtransferase: FPOAC1_001619.
  L-Cysteine <=> Mercaptopyruvate. L-Cysteine + 2-Oxoglutarate <=> Mercaptopyruvate + Glutamate (R00896, EC 2.6.1.1). Catalysed by aspartate aminotransferase, cytoplasmic: FPOAC1_009862, FPOAC1_011905; aspartate aminotransferase, mitochondrial: GOT2.
  L-Cysteate <=> 3-Sulfopyruvate. L-Cysteate + 2-Oxoglutarate <=> 3-Sulfopyruvate + L-Glutamate (R02433, EC 2.6.1.1). Catalysed by aspartate aminotransferase, cytoplasmic: FPOAC1_009862, FPOAC1_011905; aspartate aminotransferase, mitochondrial: GOT2.
  L-Cystine => Thiocysteine. L-Cystine + H2O <=> Pyruvate + Ammonia + Thiocysteine (R02408, EC 4.4.1.1, 4.4.1.13). Catalysed by cystathionine gamma-lyase: CYS3; cysteine-S-conjugate beta-lyase: MET2.
  L-Serine => Dehydroalanine. L-Serine <=> Dehydroalanine + H2O (R00590, EC 4.3.1.17). Catalysed by L-serine/L-threonine ammonia-lyase: FPOAC1_010937.
  O-Phospho-L-serine <=> 3-Phosphonooxypyruvate. O-Phospho-L-serine + 2-Oxoglutarate <=> 3-Phosphonooxypyruvate + L-Glutamate (R04173, EC 2.6.1.52). Catalysed by phosphoserine aminotransferase: FPOAC1_008466.
  3-Phosphonooxypyruvate <=> 3-Phospho-D-glycerate. 3-Phospho-D-glycerate + NAD+ <=> 3-Phosphonooxypyruvate + NADH + H+ (R01513, EC 1.1.1.95). Catalysed by D-3-phosphoglycerate dehydrogenase / 2-oxoglutarate reductase: SER33 (FPOAC1_011262), FPOAC1_012180.
  O-Phospho-L-serine => L-Cysteine. O-Phospho-L-serine + Hydrogen sulfide <=> L-Cysteine + Orthophosphate (R07274, EC 2.5.1.47). Catalysed by cysteine synthase: CYS12, CYS17.
  1-Aminocyclopropane-1-carboxylate => 2-Oxobutanoate. 1-Aminocyclopropane-1-carboxylate + H2O <=> 2-Oxobutanoate + Ammonia (R00997, EC 3.5.99.7). Catalysed by 1-aminocyclopropane-1-carboxylate deaminase: FPOAC1_002806, FPOAC1_007932.
  L-Methionine S-oxide => L-Methionine. L-Methionine + Thioredoxin disulfide + H2O <=> L-Methionine S-oxide + Thioredoxin (R02025, EC 1.8.4.14). Catalysed by L-methionine (R)-S-oxide reductase: FPOAC1_003146.
  (2R)-3-Sulfolactate <=> 3-Sulfopyruvate. (2R)-3-Sulfolactate + NAD+ <=> 3-Sulfopyruvate + NADH + H+ (R07136, EC 1.1.1.37). Catalysed by malate dehydrogenase: MDH1 (FPOAC1_002577), FPOAC1_002627.

[Other genes on the map]
  FPOAC1_001382: hypothetical protein [K00838; EC 2.6.1.57, 2.6.1.39, 2.6.1.27, 2.6.1.5]

[Modules complete in this genome]
  Methionine degradation (M00035)
  Methionine salvage pathway (M00034)
  Cysteine biosynthesis, homocysteine + serine => cysteine (M00338)
  Methionine biosynthesis, aspartate => homoserine => methionine (M00017)
